L-tryptophan biosynthesis in Lachnoanaerobaculum gingivalis

Class: Amino-acid biosynthesis. Proteins placed by automatic annotation (unreviewed entries).

Sub-pathway: L-tryptophan from chorismate
Step 1 of 5: anthranilate synthase (EC 4.1.3.27). Genes: trpE (EHV10_12490, A0A3P3QTM9)
  chorismate + L-glutamine = anthranilate + pyruvate + L-glutamate + H(+) [RHEA:21732]
Step 2 of 5: anthranilate phosphoribosyltransferase (EC 2.4.2.18). Genes: trpD (EHV10_12500, A0A3P3QVK4)
  N-(5-phospho-beta-D-ribosyl)anthranilate + diphosphate = 5-phospho-alpha-D-ribose 1-diphosphate + anthranilate [RHEA:11768]
Step 3 of 5: phosphoribosylanthranilate isomerase (EC 5.3.1.24). Genes: trpF (EHV10_12510, A0A3P3QTQ7)
  N-(5-phospho-beta-D-ribosyl)anthranilate = 1-(2-carboxyphenylamino)-1-deoxy-D-ribulose 5-phosphate [RHEA:21540]
Step 4 of 5: indole-3-glycerol-phosphate synthase (EC 4.1.1.48). Genes: trpC (EHV10_12505, A0A3P3QW71)
  1-(2-carboxyphenylamino)-1-deoxy-D-ribulose 5-phosphate + H(+) = (1S,2R)-1-C-(indol-3-yl)glycerol 3-phosphate + CO2 + H2O [RHEA:23476]
Step 5 of 5: tryptophan synthase (EC 4.2.1.20). Genes: trpB (EHV10_12515, A0A3P3QTP5), trpA (EHV10_12520, A0A3P3QWD0), trpB (EHV10_03590, A0A3P3R0U8)
  (1S,2R)-1-C-(indol-3-yl)glycerol 3-phosphate + L-serine = D-glyceraldehyde 3-phosphate + L-tryptophan + H2O [RHEA:10532]
